EMBL GEMs Spiroplasma sabaudiense Ar 1343, a genome-scale metabolic model of Spiroplasma sabaudiense Ar 1343: subsystems with one or two reactions
The model file names no subsystems; reactions are grouped by the subsystem or pathway that their identifiers have in BiGG, VMH, KEGG or MetaCyc, so a group may be only a fragment of its pathway.

Tyrosine metabolism
1. 5 carboxy 2 oxohept 3 enedioate decarboxylation (5C2O3EDDC)
   H+ + 5-Carboxy-2-oxohept-3-enedioate → CO2 + 2-Hydroxyhepta-2-4-dienedioate  (cytosol)

Galactose metabolism
1. 6-phospho-beta-galactosidase (6PGALSZ)
   H2O + Lactose-6-phosphate → D-Glucose + D-Galactose 6-phosphate  (cytosol)
   Genes: WP_025250927.1
2. Galactose-6-phosphate isomerase (GAL6PI)
   D-Galactose 6-phosphate ⇌ D-Tagatose 6-phosphate  (cytosol)

Nucleotides
1. Adenylate kinase (d form) (ADKd)
   DAMP + DATP ⇌ 2 DADP  (cytosol)
   Genes: WP_025251277.1

IMP Biosynthesis
1. Phosphoribosylaminoimidazole carboxylase (AIRCr), EC 4.1.1.21
   5-amino-1-(5-phospho-D-ribosyl)imidazole + CO2 ⇌ 5-amino-1-(5-phospho-D-ribosyl)imidazole-4-carboxylate + H+  (cytosol)

Alanine and Aspartate Metabolism
1. Alanine racemase (ALAR), EC 5.1.1.1
   L-Alanine ⇌ D-Alanine  (cytosol)
2. Asparagine synthetase (ASNS2), EC 6.3.1.1
   L-Aspartate + ATP + Ammonium → AMP + L-Asparagine + H+ + Diphosphate  (cytosol)
   Genes: WP_025250572.1

Redox Metabolism
1. Aldehyde dehydrogenase  formaldehyde  NAD (ALDD1), EC 1.2.1.46
   Formaldehyde + H2O + NAD+ → Formate + 2 H+ + NADH  (cytosol)
   Genes: WP_025251161.1

Aromatic Compound degradation
1. Benzoate CoA ligase (BCOALIG), EC 6.2.1.25
   ATP + CoA + 4 H+ + Benzoate → AMP + Diphosphate + Benzoyl-CoA  (cytosol)
2. Benzoylsuccinyl-CoA thiolase (BSCT)
   CoA + 4 H+ + O-Succinylbenzoyl-CoA ⇌ Succinyl-CoA + Benzoyl-CoA  (cytosol)

Starch and sucrose metabolism
1. Beta-glucoside kinase (BGLK)
   ATP + H2O + Cellobiose → ADP + D-Glucose 6-phosphate + D-Glucose + H+  (cytosol)
   Genes: WP_025251394.1

Nitrogen metabolism
1. Carbamate kinase (CBMKr), EC 2.7.2.2
   ATP + CO2 + Ammonium ⇌ ADP + Carbamoyl phosphate + 2 H+  (cytosol)
   Genes: WP_025251061.1
2. Nitrite Reductase (Menaquinole-8, periplasm) (NTRIR4pp)
   3 Menaquinol 8 [cytosol] + 2 H+ [periplasm] + Nitrite [periplasm] → 3 Menaquinone 8 [cytosol] + 2 H2O [periplasm] + Ammonium [periplasm]

Cellulose Metabolism
1. Celluase (CELASE2)
   2 H2O + Cellulose (n=6 repeating units) → 3 Cellobiose  (cytosol)

Purine metabolism
1. Deoxyadenosine kinase (DADNK), EC 2.7.1.76
   ATP + Deoxyadenosine → ADP + DAMP + H+  (cytosol)
   Genes: WP_025250785.1

Transport, Outer Membrane
1. Fatty acid (dodecanoate) transport via facilitated irreversible diffusion (extracellular to periplasm) (DDCAtexi)
   Dodecanoate (n-C12:0) [extracellular space] → Dodecanoate (n-C12:0) [periplasm]

Energy Metabolism
1. Menaquinone:FAD oxidoreductase (FADMQOR)
   FADH2 + Menaquinone 8 → FAD + Menaquinol 8  (cytosol)

Fructose and mannose metabolism
1. D Fructose 1 phosphate D glyceraldehyde 3 phosphate lyase (FBA2), EC 4.1.2.13
   D-Fructose 1-phosphate ⇌ Dihydroxyacetone phosphate + D-Glyceraldehyde  (cytosol)
   Genes: WP_025251357.1

Glutamate metabolism
1. Glutamine synthetase (GLNS), EC 6.3.1.2
   ATP + L-Glutamate + Ammonium → ADP + L-Glutamine + H+ + Phosphate  (cytosol)

Putative Transporters
1. 4-aminobutyrate/glutamate antiport (GLUABUTt7)
   4-Aminobutanoate [cytosol] + L-Glutamate [extracellular space] ⇌ L-Glutamate [cytosol] + 4-Aminobutanoate [extracellular space]

Glyoxylate and dicarboxylate metabolism
1. Glycolate oxidase (GLYCTO1), EC 1.1.3.15
   Glycolate + O2 → Glyoxylate + Hydrogen peroxide  (cytosol)
2. Glyoxylate oxidase (GLXO1)
   Glyoxylate + H2O + NAD+ → 2 H+ + NADH + Oxalate  (cytosol)
   Genes: WP_025251161.1

Glycerolipid metabolism
1. D-Glyceraldehyde dehydrogenase (GLYALDDr), EC 1.2.1.3
   D-Glyceraldehyde + H2O + NAD+ → (R)-Glycerate + 2 H+ + NADH  (cytosol)
   Genes: WP_025251161.1

Central Metabolism
1. Isobutyryl-CoA mutase (IBTMr), EC 5.4.99.13
   Butanoyl-CoA ⇌ Isobutyryl-CoA  (cytosol)

Methylglyoxal Metabolism
1. Methylglyoxal synthase (MGSA), EC 4.2.3.3
   Dihydroxyacetone phosphate → Methylglyoxal + Phosphate  (cytosol)
   Genes: none (spontaneous)
2. L-Lactaldehyde:NADP+ 1-oxidoreductase (LALDO3), EC 1.2.1.49
   H+ + Methylglyoxal + NADPH → L-Lactaldehyde + NADP+  (cytosol)

1 2 Propanediol Catabolism
1. Methylmalonate-semialdehyde dehydrogenase (propanol) (MMSAD2), EC 1.2.1.87
   CoA + NAD+ + Propanal ⇌ H+ + NADH + Propanoyl-CoA  (cytosol)

Vitamins and Cofactor Biosynthesis
1. 5,10-methylenetetrahydrofolate reductase (FADH2) (MTHFR), EC 1.7.99.5
   FADH2 + H+ + 5,10-Methylenetetrahydrofolate → 5-Methyltetrahydrofolate + FAD  (cytosol)

NAD Metabolism
1. Nicotinate-mononucleotide adenylyltransferase (NADS2), EC 6.3.5.1
   ATP + Deamino-NAD+ + L-Glutamine + H2O → AMP + L-Glutamate + H+ + NAD+ + Diphosphate  (cytosol)
   Genes: WP_025250830.1

Nicotinate and nicotinamide metabolism
1. NAPRTase (NAPRT), EC 2.4.2.11
   H+ + Nicotinate + 5-Phospho-alpha-D-ribose 1-diphosphate → Nicotinate D-ribonucleotide + Diphosphate  (cytosol)
   Genes: WP_025251237.1

Histidine metabolism
1. N-Formyl-L-glutamate amidohydrolase (NFORGLUAH), EC 3.5.1.68
   H2O + N-Formyl-L-glutamate → Formate + L-Glutamate + 2 H+  (cytosol)
2. Phosphoribosylpyrophosphate synthetase (PRPPS), EC 2.7.6.1
   ATP + Alpha-D-Ribose 5-phosphate ⇌ AMP + H+ + 5-Phospho-alpha-D-ribose 1-diphosphate  (cytosol)
   Genes: WP_025251374.1

Biomass and maintenance functions
1. Nucleoside-triphosphatase (ATP) (NTP1), EC 3.6.4.9
   ATP + H2O → ADP + H+ + Phosphate  (cytosol)
   Genes: WP_025250566.1 or WP_025250838.1 or WP_025251200.1
2. ATP maintenance requirement (ATPM), EC 3.6.1.15, 3.6.1.3, 3.6.1.5
   ATP + H2O → ADP + H+ + Phosphate  (cytosol)
   Genes: none (spontaneous)

Photorespiration/Glyoxylate Degredation
1. Oxalate decarboxylase (OXADC), EC 4.1.1.2
   H+ + Oxalate → CO2 + Formate  (cytosol)

Sulfur metabolism
1. PAPSSH, EC 3.6.2.2
   H2O + 3'-Phosphoadenylyl sulfate → 2 H+ + Adenosine 3',5'-bisphosphate + Sulfate  (cytosol)

Gluconeogenesis
1. Pyruvate dehydrogenase (lipoamide) (PDHa), EC 1.2.4.1
   H+ + Pyruvate + Lipoamide → CO2 + S-Acetyldihydrolipoamide  (cytosol)
2. Pyruvate dehydrogenase (dihydrolipoamide) reversible (PDHbr), EC 2.3.1.12
   CoA + S-Acetyldihydrolipoamide ⇌ Acetyl-CoA + Dihydrolipoamide  (cytosol)

TCA cycle
1. Pyruvate dehydrogenase (dihydrolipoamide dehydrogenase) reversible (PDHcr), EC 1.8.1.4
   NAD+ + Dihydrolipoamide → H+ + NADH + Lipoamide  (cytosol)
   Genes: WP_025250794.1

Anaplerotic Reactions
1. Inorganic diphosphatase (PPA), EC 3.6.1.1
   H2O + Diphosphate → H+ + 2 Phosphate  (cytosol)
   Genes: WP_025250795.1

Amino acids and related molecules
1. 5 deoxyribos 5 ylhomocysteinase (RHCYS), EC 4.4.1.21
   H2O + S-Ribosyl-L-homocysteine → L-Homocysteine + D-Ribose  (cytosol)

Oxidoreduction of electron transfer metabolites
1. Succinyl-coA reductase (NADPH) (SSCOARy), EC 1.2.1.76
   H+ + NADPH + Succinyl-CoA ⇌ CoA + NADP+ + Succinic semialdehyde  (cytosol)
   Genes: WP_025251161.1

Citric Acid Cycle
1. Succinyl-CoA synthetase (ADP-forming) (SUCOAS), EC 6.2.1.5
   ATP + CoA + Succinate ⇌ ADP + Phosphate + Succinyl-CoA  (cytosol)

Cofactor and Prosthetic Group Metabolism
1. Hydrogen peroxide reductase (thioredoxin) (THIORDXi), EC 1.11.1.16
   Hydrogen peroxide + Reduced thioredoxin → 2 H2O + Oxidized thioredoxin  (cytosol)
   Genes: WP_025250737.1 and WP_084655783.1

Glycine, serine, alanine, and threonine metabolism
1. L-allo-Threonine Aldolase (THRA2i), EC 4.1.2.5
   L-Allo-threonine → Acetaldehyde + Glycine  (cytosol)
   Genes: WP_025250597.1
2. Threonine aldolase (THRAi), EC 4.1.2.5
   L-Threonine → Acetaldehyde + Glycine  (cytosol)
   Genes: WP_025250597.1

UREA CYCLE
1. Urease (UREA), EC 3.5.1.5
   2 H+ + H2O + Urea → CO2 + 2 Ammonium  (cytosol)

Valine, leucine, and isoleucine metabolism
1. Valine transaminase (VALTA), EC 2.6.1.6
   2-Oxoglutarate + L-Valine ⇌ 3-Methyl-2-oxobutanoate + L-Glutamate  (cytosol)